L-phenylalanine biosynthesis II

Organism: Olea europaea var. sylvestris
Source: Oeuropaea_sylvestrisCyc enzyme list, placed on PMN pathways by enzyme name (computationally predicted pathway/genome database)

Identifier: PWY-3462
Pathway class: L-phenylalanine Biosynthesis
Part of: superpathway of L-phenylalanine and L-tyrosine biosynthesis
Evidence in the reference record: computational

Summary (from the reference record of this pathway):
The three aromatic amino acids, tryptophan, tyrosine, and phenylalanine, derived from the common precursor chorismate, are not only constituents of proteins but also precursors of many secondary metabolites found in plants. There are two possible routes to synthesize phenylalanine from the intermediate prephenate: via arogenate by the activity of prephenate aminotransferase or via phenylpyruvate by the activity of prephenate dehydratase. The phenylpyruvate route has been confirmed in many microorganisms including E.coli and yeast. However, compiling evidence suggests that many plants employ the arogenate route. There is so far no evidence for the phenylpyruvate route in plants. Prephenate dehydratase has never been detected in any plants. Yet, the two alternative routes have been reported co-exist in many microorganisms. Arogenate is the branch-point and the immediate precursor for the synthesis of both tyrosine and phenylalanine. Arogenate dehydratase is the key enzyme channeling arogenate towards phenylalanine synthesis. Its activity is strongly feedback inhibited by phenylalanine.

Steps:
1. chorismate => prephenate (EC 5.4.99.5; CHORISMATEMUT-RXN)
   enzyme: chorismate mutase, encoded by Oeu030216.3, Oeu000849.1, Oeu023716.2
2. prephenate + L-glutamate <=> L-arogenate + 2-oxoglutarate (EC 2.6.1.79; PREPHENATE-TRANSAMINE-RXN)
   no enzyme is linked to this step in the database
3. H+ + L-arogenate => CO2 + H2O + L-phenylalanine (EC 4.2.1.91; CARBOXYCYCLOHEXADIENYL-DEHYDRATASE-RXN)
   enzyme: arogenate dehydratase, encoded by Oeu044100.1, Oeu036302.1, Oeu025271.1, Oeu008383.1, Oeu022271.1, Oeu014928.1, Oeu005924.1, Oeu057705.3, Oeu019889.1

Genes (12): Oeu030216.3, Oeu000849.1, Oeu023716.2, Oeu044100.1, Oeu036302.1, Oeu025271.1, Oeu008383.1, Oeu022271.1, Oeu014928.1, Oeu005924.1, Oeu057705.3, Oeu019889.1
